# Flagellar assembly - Bergeyella cardium
KEGG pathway bcad02040
Organism: Bergeyella cardium (Prokaryotes > Bacteria > Bacteroidota > Bergeyella)
Derived from the reference map by orthology, which does not show that the pathway is active here.
Class: Cellular Processes > Cell motility

## Genes
  DBX24_07570: sigma-70 family RNA polymerase sigma factor [K03086]
  rpoN (DBX24_04170): RNA polymerase factor sigma-54 [K03092]
